A KEGG organism pathway
Organism: Methanobacterium subterraneum (Prokaryotes > Archaea > Methanobacteriota > Methanobacterium)
Projected from a reference pathway through KEGG orthologs, so not all of it need apply to this organism.

Reaction sequence 1:
1) Dimethylallyl diphosphate + Isopentenyl diphosphate => Geranyl diphosphate. Dimethylallyl diphosphate + Isopentenyl diphosphate <=> Diphosphate + Geranyl diphosphate (R01658, EC 2.5.1.1). Catalysed by geranylgeranyl diphosphate synthase, type I: BK009_04645.
2) Geranyl diphosphate + Isopentenyl diphosphate => trans,trans-Farnesyl diphosphate. Geranyl diphosphate + Isopentenyl diphosphate <=> Diphosphate + trans,trans-Farnesyl diphosphate (R02003, EC 2.5.1.10). Catalysed by geranylgeranyl diphosphate synthase, type I: BK009_04645.
3) trans,trans-Farnesyl diphosphate + Isopentenyl diphosphate => Geranylgeranyl diphosphate. trans,trans-Farnesyl diphosphate + Isopentenyl diphosphate <=> Diphosphate + Geranylgeranyl diphosphate (R02061, EC 2.5.1.29). Catalysed by geranylgeranyl diphosphate synthase, type I: BK009_04645.

Reaction sequence 2 (genes listed for only part of it):
1) Acetyl-CoA <=> Acetoacetyl-CoA. 2 Acetyl-CoA <=> CoA + Acetoacetyl-CoA (R00238, EC 2.3.1.9). Catalysed by acetyl-CoA C-acetyltransferase: BK009_01955.
2) Acetoacetyl-CoA + Acetyl-CoA => (S)-3-Hydroxy-3-methylglutaryl-CoA. (S)-3-Hydroxy-3-methylglutaryl-CoA + CoA <=> Acetyl-CoA + H2O + Acetoacetyl-CoA (R01978, EC 2.3.3.10). Catalysed by hydroxymethylglutaryl-CoA synthase: BK009_01960.
3) (S)-3-Hydroxy-3-methylglutaryl-CoA => (R)-Mevalonate. (R)-Mevalonate + CoA + 2 NADP+ <=> (S)-3-Hydroxy-3-methylglutaryl-CoA + 2 NADPH + 2 H+ (R02082, EC 1.1.1.34). Catalysed by hydroxymethylglutaryl-CoA reductase (NADPH): BK009_05765.
4) (R)-Mevalonate => (R)-5-Phosphomevalonate. Reaction R02245. No gene is listed for this step.
5) (R)-5-Phosphomevalonate => trans-Anhydromevalonate 5-phosphate. (R)-5-Phosphomevalonate <=> trans-Anhydromevalonate 5-phosphate + H2O (R12894, EC 4.2.1.182). Catalysed by phosphomecalonate degydratase small subunit: BK009_09950; phosphomecalonate degydratase large subunit: BK009_09450.
6) trans-Anhydromevalonate 5-phosphate => Isopentenyl phosphate. trans-Anhydromevalonate 5-phosphate <=> Isopentenyl phosphate + CO2 (R12895, EC 4.1.1.126). Catalysed by flavin prenyltransferase: BK009_04030; anhydromevalonate phosphate decarboxylase: BK009_08990.
7) From the product of step 3: (R)-Mevalonate => (R)-Mevalonate 3-phosphate. Reaction R10779. No gene is listed for this step.
8) (R)-Mevalonate 3-phosphate => (R)-Mevalonate 3,5-bisphosphate. Reaction R10780. No gene is listed for this step.
9) (R)-Mevalonate 3,5-bisphosphate => Isopentenyl phosphate. Reaction R10781. No gene is listed for this step.
10) Isopentenyl phosphate => Isopentenyl diphosphate. ATP + Isopentenyl phosphate <=> ADP + Isopentenyl diphosphate (R10093, EC 2.7.4.26). Catalysed by isopentenyl phosphate kinase: BK009_04660.
11) Isopentenyl diphosphate <=> Dimethylallyl diphosphate (R01123, EC 5.3.3.2). Catalysed by isopentenyl-diphosphate Delta-isomerase: BK009_04655.

Further reactions:
  Geranylgeranyl diphosphate => tritrans,heptacis-Undecaprenyl diphosphate. Geranylgeranyl diphosphate + 7 Isopentenyl diphosphate <=> 7 Diphosphate + tritrans,heptacis-Undecaprenyl diphosphate (R09730, EC 2.5.1.89). Catalysed by tritrans,polycis-undecaprenyl-diphosphate synthase [geranylgeranyl-diphosphate specific]: BK009_01135.

Name of this pathway: Terpenoid backbone biosynthesis - Methanobacterium subterraneum
KEGG pathway msub00900
Class: Metabolism > Metabolism of terpenoids and polyketides

Modules complete in this genome:
  C10-C20 isoprenoid biosynthesis, bacteria (M00364)
  C10-C20 isoprenoid biosynthesis, archaea (M00365)
